Pathway: Benzoate degradation - Aciduliprofundum boonei
KEGG pathway abi00362
Organism: Aciduliprofundum boonei (Prokaryotes > Archaea > Thermoplasmatota > Aciduliprofundum)
Derived from the reference map by orthology, which does not show that the pathway is active here.
Class: Metabolism > Xenobiotics biodegradation and metabolism

[Reactions]
Acetoacetyl-CoA => Acetyl-CoA. 2 Acetyl-CoA <=> CoA + Acetoacetyl-CoA (R00238, EC 2.3.1.9). Catalysed by acetyl-CoA C-acetyltransferase: Aboo_0339.
Glutaconyl-1-CoA => Crotonoyl-CoA. Glutaconyl-1-CoA <=> Crotonoyl-CoA + CO2 (R03028, EC 1.3.8.6, 7.2.4.5). Catalysed by carboxybiotin decarboxylase: Aboo_1366; glutaconyl-CoA/methylmalonyl-CoA decarboxylase subunit gamma: Aboo_1365.
